A KEGG organism pathway
Organism: Trichlorobacter lovleyi (Prokaryotes > Bacteria > Thermodesulfobacteriota > Trichlorobacter)
Projected from a reference pathway through KEGG orthologs, so not all of it need apply to this organism.

## Reactions
  L-Aspartate => 4-Phospho-L-aspartate. ATP + L-Aspartate <=> ADP + 4-Phospho-L-aspartate (R00480, EC 2.7.2.4). Catalysed by aspartate kinase: Glov_0574, Glov_2531.
  Sulfate => Adenylyl sulfate. ATP + Sulfate <=> Diphosphate + Adenylyl sulfate (R00529, EC 2.7.7.4). Catalysed by bifunctional enzyme CysN/CysC: Glov_1068, Glov_1532; sulfate adenylyltransferase subunit 2: Glov_1067, Glov_1531.
  Pyruvate + L-Aspartate 4-semialdehyde => (2S,4S)-4-Hydroxy-2,3,4,5-tetrahydrodipicolinate. L-Aspartate 4-semialdehyde + Pyruvate <=> (2S,4S)-4-Hydroxy-2,3,4,5-tetrahydrodipicolinate + H2O (R10147, EC 4.3.3.7). Catalysed by 4-hydroxy-tetrahydrodipicolinate synthase: Glov_3043.
  (2S,4S)-4-Hydroxy-2,3,4,5-tetrahydrodipicolinate => 2,3,4,5-Tetrahydrodipicolinate. 2,3,4,5-Tetrahydrodipicolinate + NAD+ + H2O <=> (2S,4S)-4-Hydroxy-2,3,4,5-tetrahydrodipicolinate + NADH + H+ (R04198, EC 1.17.1.8). Catalysed by 4-hydroxy-tetrahydrodipicolinate reductase: Glov_3042.
  (2S,4S)-4-Hydroxy-2,3,4,5-tetrahydrodipicolinate => 2,3,4,5-Tetrahydrodipicolinate. 2,3,4,5-Tetrahydrodipicolinate + NADP+ + H2O <=> (2S,4S)-4-Hydroxy-2,3,4,5-tetrahydrodipicolinate + NADPH + H+ (R04199, EC 1.17.1.8). Catalysed by 4-hydroxy-tetrahydrodipicolinate reductase: Glov_3042.

## Other genes on the map
  Glov_0347: aspartate-semialdehyde dehydrogenase [K00133; EC 1.2.1.11]

Name of this pathway: Monobactam biosynthesis - Trichlorobacter lovleyi
KEGG pathway glo00261
Class: Metabolism > Biosynthesis of other secondary metabolites
